Organism: Burkholderia cepacia GG4
Category: Metabolic
Propagated by homology from PW002069

Description
The salvage of adenine begins with adenine being transporter into the cytosol through a adeP hydrogen symporter. Once in the cytosol adenine is degraded by reacting with a ribose-1-phosphate through an adenosine phosphorylase resulting in the release of a phosphate and adenosine. Adenosine is then deaminated by reacting with water, a hydrogen ion and an adenosine deaminase resulting in the release of an ammonium and a inosine . Inosine then reacts with a phosphate through a inosine phosphorylase resulting in the release of a ribose 1-phosphate and a hypoxanthine. Hypoxanthine reacts with a PRPP through a hypoxanthine phosphoribosyltransferase resulting in the release of a pyrophosphate and a IMP molecule.

Proteins
Adenine deaminase

Genes in the diagram
GEM_3456, GEM_2501, GEM_1987, GEM_1626

Compounds and other labels in the diagram
Adenine; Adenosine; Ammonium; Hydrogen Ion; Hypoxanthine; Inosine; Inosinic acid; Phosphate; Phosphoribosyl pyrophosphate; Pyrophosphate; Ribose 1-phosphate; Water

Pathway: Adenine and Adenosine Salvage I (PW500662)